Path2Models BMID000000141850: Propanoate metabolism
Organism: Pseudomonas syringae pv. phaseolicola (strain 1448A / Race 6)
20 reactions and 29 genes.
The model assigns no subsystems; reactions are grouped by the KEGG pathway of their KEGG reaction, so a group may be only a fragment of its pathway. Arrows are two-way because the pipeline did not curate directions.

1. Acetyl-CoA:acetyl-CoA C-acetyltransferase (MNXR341_i), EC 2.3.1.16, 2.3.1.9
   CoA + acetoacetyl-CoA(4-) <-> 2 acetyl-CoA(4-)  (intracellular)
   Genes: PSPPH_0850 or PSPPH_2209 or PSPPH_2436 or PSPPH_4650
   KEGG R00238

2. 3-Oxopropanoate:NAD+ oxidoreductase (decarboxylating, CoA-acetylating) (MNXR3607_i), EC 1.2.1.-, 1.2.1.18, 1.2.1.27
   CoA + 3-oxopropanoate + NAD(+) <-> NADH(2-) + CO(2) + acetyl-CoA(4-)  (intracellular)
   Genes: PSPPH_3191 or PSPPH_4618
   KEGG R00705

3. 3-Oxopropanoate:NADP+ oxidoreductase (decarboxylating, CoA-acetylating) (MNXR5704_i), EC 1.2.1.-, 1.2.1.18
   CO(2) + acetyl-CoA(4-) + NADPH <-> CoA + 3-oxopropanoate + NADP(+)  (intracellular)
   Genes: PSPPH_3191 or PSPPH_4618
   KEGG R00706

4. L-Alanine:3-oxopropanoate aminotransferase (MNXR738_i), EC 2.6.1.18
   3-oxopropanoate + L-alanine zwitterion <-> beta-alanine zwitterion + pyruvate  (intracellular)
   Genes: PSPPH_4619 or PSPPH_5040
   KEGG R00907

5. beta-alanine:2-oxoglutarate aminotransferase (MNXR32735_i), EC 2.6.1.19, 2.6.1.55
   3-oxopropanoate + L-glutamate <-> beta-alanine zwitterion + 2-oxoglutarate  (intracellular)
   Genes: PSPPH_5040 or PSPPH_4619
   KEGG R00908

6. (2S,3R)-3-hydroxybutane-1,2,3-tricarboxylate pyruvate-lyase (succinate-forming) (MNXR3442_i), EC 4.1.3.30
   pyruvate + succinate(2-) <-> (2S,3R)-3-hydroxybutane-1,2,3-tricarboxylate  (intracellular)
   Genes: PSPPH_2056
   KEGG R00409

7. (2S,3R)-3-Hydroxybutane-1,2,3-tricarboxylate hydro-lyase (MNXR3548_i), EC 4.2.1.99
   (2S,3R)-3-hydroxybutane-1,2,3-tricarboxylate <-> (Z)-but-2-ene-1,2,3-tricarboxylate + H2O  (intracellular)
   Genes: PSPPH_3558
   KEGG R04425

8. 3-oxopropanoate:NADP+ oxidoreductase (CoA-malonylating) (MNXR8994_i), EC 1.2.1.-, 1.2.1.18, 1.2.1.75
   H(+) + malonyl-CoA(5-) + NADPH <-> CoA + 3-oxopropanoate + NADP(+)  (intracellular)
   Genes: PSPPH_3191 or PSPPH_4618
   KEGG R00740

9. Acetyl-CoA:carbon-dioxide ligase (ADP-forming) (MNXR358_i), EC 6.4.1.2
   H(+) + malonyl-CoA(5-) + ADP + phosphate <-> acetyl-CoA(4-) + ATP + bicarbonate  (intracellular)
   Genes: PSPPH_1658 or PSPPH_2455 or PSPPH_2456 or PSPPH_3824 or PSPPH_4443 or PSPPH_4444 or PSPPH_0491
   KEGG R00742

10. (S)-Methylmalonate semialdehyde:NAD+ oxidoreductase (CoA-propanoylating) (MNXR3609_i), EC 1.2.1.27
   CoA + NAD(+) + (S)-methylmalonate semialdehyde <-> NADH(2-) + CO(2) + propionyl-CoA(4-)  (intracellular)
   Genes: PSPPH_3191 or PSPPH_4618
   KEGG R00935

11. 3-Oxopropanoate:NAD+ oxidoreductase (decarboxylating, CoA-acetylating) (MNXR15324_i), EC 1.2.1.18
   H(+) + NADH(2-) + (R)-methylmalonyl-CoA(5-) <-> CoA + NAD(+) + (S)-methylmalonate semialdehyde  (intracellular)
   Genes: PSPPH_3191 or PSPPH_4618
   KEGG R03381

12. propanoyl-CoA:phosphate propanoyltransferase (MNXR4501_i), EC 2.3.1.8, 2.3.1.n10
   CoA + propanoyl phosphate <-> propionyl-CoA(4-) + phosphate  (intracellular)
   Genes: PSPPH_1056
   KEGG R00921

13. Propionyladenylate:CoA propionyltransferase (MNXR5630_i), EC 6.2.1.1, 6.2.1.17
   H(+) + AMP + propionyl-CoA(4-) <-> CoA + propanoyl-AMP(1-)  (intracellular)
   Genes: PSPPH_3528
   KEGG R00926

14. ATP:propanoate adenylyltransferase (MNXR5887_i), EC 2.8.3.1, 6.2.1.1, 6.2.1.17
   H(+) + ATP + propionate <-> diphosphate(3-) + propanoyl-AMP(1-)  (intracellular)
   Genes: PSPPH_3528
   KEGG R01354

15. propanoyl-CoA:oxaloacetate C-propanoyltransferase (thioester-hydrolysing, 1-carboxyethyl-forming) (MNXR3444_i), EC 2.3.3.5, 4.1.3.31
   H2O + oxaloacetate + propionyl-CoA(4-) <-> H(+) + (2R,3S)-2-methylcitrate + CoA  (intracellular)
   Genes: PSPPH_2057
   KEGG R00931

16. Propanoyl-CoA:(acceptor) 2,3-oxidoreductase (MNXR59645_i), EC 1.3.8.7, 1.3.99.3
   Electron-transferring flavoprotein + propionyl-CoA(4-) <-> a reduced electron-transfer flavoprotein + acryloyl-CoA(4-)  (intracellular)
   Genes: PSPPH_2632
   KEGG R04432

17. 3-Hydroxypropionyl-CoA hydro-lyase (MNXR4458_i), EC 4.2.1.116, 4.2.1.17
   H2O + acryloyl-CoA(4-) <-> 3-hydroxypropanoyl-CoA(4-)  (intracellular)
   Genes: PSPPH_1834 or PSPPH_2210 or PSPPH_2608 or PSPPH_3210
   KEGG R03045

18. 1-aminocyclopropane-1-carboxylate aminohydrolase (isomerizing) (MNXR8529_i), EC 3.5.99.7
   NH4(+) + 2-oxobutanoate <-> 1-aminocyclopropanecarboxylic acid zwitterion + H2O  (intracellular)
   Genes: PSPPH_1673 or PSPPH_1761
   KEGG R00997

19. Succinate:CoA ligase (ADP-forming) (MNXR4958_i), EC 6.2.1.4, 6.2.1.5
   ADP + phosphate + succinyl-CoA(5-) <-> CoA + succinate(2-) + ATP  (intracellular)
   Genes: PSPPH_1983 or PSPPH_1984
   KEGG R00405

20. Succinate:CoA ligase (GDP-forming) (MNXR55927_i), EC 6.2.1.4
   H(+) + CoA + succinate(2-) + GTP <-> GDP(2-) + phosphate + succinyl-CoA(5-)  (intracellular)
   Genes: PSPPH_1983 or PSPPH_1984
   KEGG R00432

Genes: PSPPH_1983, PSPPH_1984, PSPPH_0850, PSPPH_2209, PSPPH_2436, PSPPH_4650, PSPPH_3191, PSPPH_4618, PSPPH_1834, PSPPH_2210, PSPPH_2608, PSPPH_3210, PSPPH_4619, PSPPH_5040, PSPPH_1658, PSPPH_2455, PSPPH_2456, PSPPH_3824, PSPPH_4443, PSPPH_4444, PSPPH_0491, PSPPH_1056, PSPPH_3558, PSPPH_3528, PSPPH_2056, PSPPH_2057, PSPPH_2632, PSPPH_1673, PSPPH_1761